Quinolate metabolism in Oryzias javanicus

Class: Secondary metabolite metabolism. Proteins placed by automatic annotation (unreviewed entries).

Member: aminocarboxymuconate-semialdehyde decarboxylase (EC 4.1.1.45). Genes: OJAV_G00203070 (A0A437C552)
  (2Z,4Z)-2-amino-3-carboxymuconate 6-semialdehyde + H(+) = 2-aminomuconate 6-semialdehyde + CO2 [RHEA:16557]
